# Allograft rejection - Rhinolophus ferrumequinum (greater horseshoe bat)
KEGG pathway rfq05330
Organism: Rhinolophus ferrumequinum (greater horseshoe bat) (Eukaryotes > Animals > Mammals > Chiroptera)
Projected from a reference pathway through KEGG orthologs, so not all of it need apply to this organism.
Class: Human Diseases > Immune disease

[Interactions and regulation (reference wiring, genes placed by orthology)]
- 117015736 [MHC1] group (117015736 [MHC1], 117016891 [MHC1], 117017037 [MHC1], 117017804 [MHC1], 117018545 [MHC1], 117018863 [MHC1], 117019974 [MHC1], 117020241 [MHC1], 117020242 [MHC1], 117020243 [MHC1], 117020244 [MHC1], 117020250 [MHC1], 117020264 [MHC1], 117020383 [MHC1]) activates 117017992 [TRBV].
- CD80/CD86 activates CD28.
- FASLG activates FAS.
- 117015119 [MHC2] group (117015119 [MHC2], 117015356 [MHC2], 117016873 [MHC2], 117016880 [MHC2], 117016884 [MHC2], 117020172 [MHC2], 117020208 [MHC2], 117020364 [MHC2], 117020754 [MHC2], 117020887 [MHC2], 117020899 [MHC2]) activates 117017992 [TRBV].
- CD40LG activates CD40.
- 117024085 [IGH] binds 117016891 [MHC1] group (117015736 [MHC1], 117016891 [MHC1], 117017037 [MHC1], 117017804 [MHC1], 117018545 [MHC1], 117018863 [MHC1], 117019974 [MHC1], 117020241 [MHC1], 117020242 [MHC1], 117020243 [MHC1], 117020244 [MHC1], 117020250 [MHC1], 117020264 [MHC1], 117020383 [MHC1], 117015119 [MHC2], 117015356 [MHC2], 117016873 [MHC2], 117016880 [MHC2], 117016884 [MHC2], 117020172 [MHC2], 117020208 [MHC2], 117020364 [MHC2], 117020754 [MHC2], 117020887 [MHC2], 117020899 [MHC2]).

[Genes]
- 117022812: granzyme B-like [K01353; EC 3.4.21.79]
- 117022813: mast cell protease 1A-like [K01353; EC 3.4.21.79]
- TNF (117020338): tumor necrosis factor [K03156]
- CD40 (117015694): tumor necrosis factor receptor superfamily member 5 [K03160]
- CD40LG (117031705): CD40 ligand isoform X1 [K03161]
- FASLG (117014309): tumor necrosis factor ligand superfamily member 6 [K04389]
- FAS (117035725): tumor necrosis factor receptor superfamily member 6 isoform X1 [K04390]
- IFNG (117029185): interferon gamma [K04687]
- IL12A (117036506): interleukin-12 subunit alpha [K05406]
- CD80 (117038730): LOW QUALITY PROTEIN: T-lymphocyte activation antigen CD80 [K05412]
- CD86 (117035518): T-lymphocyte activation antigen CD86 isoform X1 [K05413]
- IL12B (117016848): interleukin-12 subunit beta [K05425]
- IL5 (117017056): LOW QUALITY PROTEIN: interleukin-5 [K05428]
- IL2 (117038186): interleukin-2 [K05429]
- IL4 (117017057): interleukin-4 [K05430]
- IL10 (117014904): interleukin-10 [K05443]
- CD28 (117026063): T-cell-specific surface glycoprotein CD28 [K06470]
- 117015736: class I histocompatibility antigen, Gogo-B*0101 alpha chain-like [K06751]
- 117016891: H-2 class I histocompatibility antigen, Q8 alpha chain-like isoform X1 [K06751]
- 117017037: BOLA class I histocompatibility antigen, alpha chain BL3-7-like [K06751]
- 117017804: patr class I histocompatibility antigen, A-126 alpha chain-like [K06751]
- 117018545: popy Class I histocompatibility antigen, A-1 alpha chain-like [K06751]
- 117018863: patr class I histocompatibility antigen, A-126 alpha chain-like isoform X1 [K06751]
- 117019974: popy Class I histocompatibility antigen, A-1 alpha chain-like isoform X1 [K06751]
- 117020241: patr class I histocompatibility antigen, A-126 alpha chain-like [K06751]
- 117020242: class I histocompatibility antigen, Gogo-B*0102 alpha chain-like isoform X1 [K06751]
- 117020243: class I histocompatibility antigen, Gogo-B*0102 alpha chain-like isoform X1 [K06751]
- 117020244: class I histocompatibility antigen, Gogo-B*0103 alpha chain-like isoform X1 [K06751]
- 117020250: class I histocompatibility antigen, Gogo-B*0101 alpha chain-like [K06751]
- 117020264: HLA class I histocompatibility antigen, A alpha chain-like [K06751]
- 117020383: patr class I histocompatibility antigen, A-126 alpha chain-like isoform X1 [K06751]
- 117015119: HLA class II histocompatibility antigen, DO alpha chain [K06752]
- 117015356: HLA class II histocompatibility antigen, DP beta 1 chain-like [K06752]
- 117016873: HLA class II histocompatibility antigen, DQ beta 1 chain-like [K06752]
- 117016880: HLA class II histocompatibility antigen, DQ beta 1 chain-like [K06752]
- 117016884: HLA class II histocompatibility antigen, DQ alpha 2 chain-like [K06752]
- 117020172: DLA class II histocompatibility antigen, DR-1 beta chain-like isoform X1 [K06752]
- 117020208: DLA class II histocompatibility antigen, DR-1 beta chain-like [K06752]
- 117020364: HLA class II histocompatibility antigen, DP alpha 1 chain [K06752]
- 117020754: HLA class II histocompatibility antigen, DR alpha chain [K06752]
- 117020887: HLA class II histocompatibility antigen, DO beta chain isoform X1 [K06752]
- 117020899: HLA class II histocompatibility antigen, DQ alpha 2 chain-like [K06752]
- 117024085: immunoglobulin heavy chain [K06856]
- PRF1 (117035789): perforin-1 isoform X1 [K07818]
- 117017992: T-cell receptor beta chain V region [K10785]
